One subsystem of EMBL GEMs Algoriphagus ornithinivorans DSM 15282, a genome-scale metabolic model of Algoriphagus ornithinivorans DSM 15282: 24 reactions and 12 genes.
The model file names no subsystems; reactions are grouped by the subsystem or pathway that their identifiers have in BiGG, VMH, KEGG or MetaCyc, so a group may be only a fragment of its pathway.

1. Calcium / sodium antiporter (1:1)
   Calcium [cytosol] + Sodium [periplasm] <-> Sodium [cytosol] + Calcium [periplasm]
   Genes: BM073_RS04415 [WP_091651000_1]

2. Chloride transport out via proton antiport (2:1) (periplasm)
   H+ [cytosol] + 2 Chloride [periplasm] -> 2 Chloride [cytosol] + H+ [periplasm]
   Genes: WP_091651844.1

3. Cobalt (Co+2) transport out via proton antiport (periplasm)
   Co2+ [cytosol] + H+ [periplasm] -> H+ [cytosol] + Co2+ [periplasm]
   Genes: BM073_RS13240 [WP_091654807_1]

4. Copper transport in via permease (no H+)
   Cu2+ [periplasm] -> Cu2+ [cytosol]

5. FMNH2-dependent monooxygenase (butanesulfonate), EC 1.14.14.5
   Butanesulfonate + Reduced FMN + O2 -> Butanal + FMN + H+ + H2O + Sulfite  (cytosol)

6. Iron (II) transport via ABC system (periplasm)
   ATP [cytosol] + H2O [cytosol] + Fe2+ [periplasm] -> ADP [cytosol] + Fe2+ [cytosol] + H+ [cytosol] + Phosphate [cytosol]
   Genes: era [WP_091653042_1]

7. Magnesium (Mg+2) ABC transporter (ubtake, periplasm), EC 3.6.3.2
   ATP [cytosol] + H2O [cytosol] + Magnesium [periplasm] -> ADP [cytosol] + H+ [cytosol] + Magnesium [cytosol] + Phosphate [cytosol]
   Genes: mgtE [WP_091655241_1] or BM073_RS17805 [WP_091655691_1]

8. Manganese (Mn+2) transport out via proton antiport (periplasm)
   Mn2+ [cytosol] + H+ [periplasm] -> H+ [cytosol] + Mn2+ [periplasm]
   Genes: BM073_RS13240 [WP_091654807_1]

9. Molybdate transport via ABC system (periplasm), EC 3.6.3.29
   ATP [cytosol] + H2O [cytosol] + Molybdate [periplasm] -> ADP [cytosol] + H+ [cytosol] + Molybdate [cytosol] + Phosphate [cytosol]

10. Sodium transport out via proton antiport (cytoplasm to periplasm)
   Sodium [cytosol] + H+ [periplasm] -> H+ [cytosol] + Sodium [periplasm]
   Genes: WP_091651001.1 or BM073_RS07110 [WP_091652502_1] or BM073_RS10370 [WP_091653886_1]

11. Ammonia reversible transport (periplasm)
   Ammonium [periplasm] <-> Ammonium [cytosol]
   Genes: none (spontaneous)

12. Nickle (Ni+2) transport out via proton antiport (periplasm)
   Nickel [cytosol] + H+ [periplasm] -> H+ [cytosol] + Nickel [periplasm]
   Genes: BM073_RS13240 [WP_091654807_1]

13. Nitrite transport in via proton symport, reversible (periplasm)
   H+ [periplasm] + Nitrite [periplasm] <-> H+ [cytosol] + Nitrite [cytosol]
   Genes: BM073_RS15425 [WP_091655229_1]

14. O2 transport via diffusion (periplasm)
   O2 [periplasm] <-> O2 [cytosol]
   Genes: none (spontaneous)

15. Salmochelin S4 Fe III transport via ABC system periplasm
   ATP [cytosol] + H2O [cytosol] + Salmochelin-S4-Fe-III [periplasm] -> ADP [cytosol] + H+ [cytosol] + Phosphate [cytosol] + Salmochelin-S4-Fe-III [cytosol]

16. Salmochelin S4 Fe III reduction Fe III unloading
   Reduced FMN + 2 Salmochelin-S4-Fe-III -> 2 Fe2+ + FMN + 2 H+ + 2 Salmochelin-S4  (cytosol)

17. Salmochelin S4 transport secretion periplasm
   H+ [periplasm] + Salmochelin-S4 [periplasm] -> H+ [cytosol] + Salmochelin-S4 [extracellular space]

18. Sulfate transport in via proton symport (periplasm to cytoplasm)
   H+ [periplasm] + Sulfate [periplasm] -> H+ [cytosol] + Sulfate [cytosol]

19. Cadmium (Cd+2) transport out via proton antiport (periplasm)
   Cadmium [cytosol] + H+ [periplasm] -> H+ [cytosol] + Cadmium [periplasm]
   Genes: BM073_RS13240 [WP_091654807_1]

20. Cadmium (+2) transport in via permease (no H+)
   Cadmium [periplasm] -> Cadmium [cytosol]

21. Potassium transport in via proton symport (periplasm)
   H+ [periplasm] + Potassium [periplasm] -> H+ [cytosol] + Potassium [cytosol]
   Genes: trkA [WP_091650315_1]

22. Potassium transport out via proton antiport (periplasm)
   Potassium [cytosol] + H+ [periplasm] -> H+ [cytosol] + Potassium [periplasm]
   Genes: BM073_RS03795 [WP_091650588_1]

23. Zinc (Zn+2) transport out via proton antiport (periplasm)
   Zinc [cytosol] + H+ [periplasm] -> H+ [cytosol] + Zinc [periplasm]
   Genes: BM073_RS13240 [WP_091654807_1]

24. Zinc transport in via permease (no H+)
   Zinc [periplasm] -> Zinc [cytosol]

Subsystem: Inorganic Ion Transport and Metabolism